Regulon: Sp_009720_kgso targets
Species: Spinacia oleracea
Database: PlantRegMap
Method: promoter scan with the factor's binding motif, no further support

Genes with the motif in their promoter (565):
Sp_000261z12, Sp_000681z25, Sp_001420_ycmt, Sp_001491z51, Sp_001981z73, Sp_002340_mxzq, Sp_002881z94, Sp_002890_hkyj, Sp_003680_etra, Sp_003860_ysjz, Sp_005340_nkex, Sp_005341z239, Sp_005351z327, Sp_005351z357, Sp_005360_psus, Sp_005650_pwmc, Sp_005800_dxse, Sp_006450_sahh, Sp_006570_pndq, Sp_006820_cemk, Sp_007100_edpo, Sp_007880_ipex, Sp_008341z473, Sp_008511z482, Sp_008860_xpsr,
Sp_010480_tpte, Sp_010581z550, Sp_010901z567, Sp_010930_tntw, Sp_010980_zjmc, Sp_010981z573, Sp_011980_minc, Sp_012040_smmy, Sp_012450_gurx, Sp_012810_shnr, Sp_013000_rhjc, Sp_013171z646, Sp_013190_amcq, Sp_013301z648, Sp_013401z656, Sp_013421z662, Sp_013430_tfke, Sp_014160_pyrf, Sp_015050_jkar, Sp_015170_smon, Sp_015270_ingn, Sp_015471z720, Sp_017010_adhg, Sp_019900_odkk, Sp_020400_suqn,
Sp_020881z852, Sp_021170_acjd, Sp_021491z879, Sp_022340_uwrj, Sp_022420_fhrx, Sp_022450_mupj, Sp_023030_jcto, Sp_023160_scja, Sp_023891z938, Sp_023910_rtzd, Sp_023941z940, Sp_024091z948, Sp_024970_sghj, Sp_025781z993, Sp_025801z995, Sp_027911z1052, Sp_028980_wnmp, Sp_029070_yqfg, Sp_030030_whfc, Sp_030660_tjty, Sp_030870_hojp, Sp_031120_wfop, Sp_031460_zgry, Sp_033040_uuef, Sp_033150_gnpk,
Sp_033360_iynq, Sp_033650_qdon, Sp_034161z1290, Sp_034161z1320, Sp_034161z1321, Sp_034520_zssd, Sp_035240_osox, Sp_035280_wooz, Sp_035660_tjqo, Sp_035671z1376, Sp_036060_eiak, Sp_036370_aqei, Sp_037180_rmdo, Sp_037450_efqs, Sp_037571z1434, Sp_037581z1435, Sp_037651z1441, Sp_038121z1450, Sp_038280_etzk, Sp_039140_kqqq, Sp_039211z1483, Sp_039211z1484, Sp_039350_uchh, Sp_039640_dehz, Sp_040771z1518,
Sp_040950_qwfg, Sp_041141z1529, Sp_042571z1626, Sp_043521z1651, Sp_043711z1661, Sp_043980_wcsz, Sp_044160_mumk, Sp_044891z1685, Sp_045910_xhpa, Sp_046001z1712, Sp_047490_ckeo, Sp_048360_duzx, Sp_048760_gwuq, Sp_049190_pcya, Sp_049440_szcm, Sp_049561z1810, Sp_050160_kjst, Sp_050720_fwwq, Sp_051420_tmik, Sp_051921z1889, Sp_052010_xfcd, Sp_052890_pnjo, Sp_053061z1923, Sp_053100_sjag, Sp_053460_hkjh,
Sp_053571z1947, Sp_054000_qwps, Sp_054360_xdqk, Sp_054461z1979, Sp_054740_yiys, Sp_054960_kggw, Sp_055230_wtkc, Sp_056410_cffr, Sp_058200_egwi, Sp_061281z2185, Sp_061871z2205, Sp_062680_nugw, Sp_063611z2248, Sp_066270_pddd, Sp_066340_jato, Sp_066380_dtgp, Sp_066800_giez, Sp_067290_zmso, Sp_067300_htux, Sp_067750_fypg, Sp_068190_aoiq, Sp_068580_yppm, Sp_068840_kihn, Sp_069310_fepq, Sp_069421z2422,
Sp_070540_ngti, Sp_071221z2478, Sp_071910_mymn, Sp_071911z2511, Sp_072031z2523, Sp_072300_ytmm, Sp_072871z2552, Sp_073561z2572, Sp_073690_iznw, Sp_073730_xcoe, Sp_073790_oxms, Sp_074060_fdfx, Sp_075110_fjfd, Sp_075281z2634, Sp_076100_chnz, Sp_076440_yrsu, Sp_077060_ucsn, Sp_078390_rcqr, Sp_079420_oity, Sp_079450_owoq, Sp_079700_rigm, Sp_080090_kcpq, Sp_080341z2792, Sp_080981z2828, Sp_081601z2875,
Sp_082030_kwei, Sp_082940_jpko, Sp_083461z2967, Sp_083461z2968, Sp_083730_xeck, Sp_085020_upgj, Sp_085331z3018, Sp_086040_hnzx, Sp_086260_dsgf, Sp_086430_tqje, Sp_086551z3070, Sp_086800_wews, Sp_087040_qeaj, Sp_087520_kric, Sp_087621z3101, Sp_088380_sjdj, Sp_088410_tuyt, Sp_089931z3162, Sp_091730_wqqc, Sp_092311z3292, Sp_092350_fytf, Sp_093030_wdja, Sp_093980_gdzd, Sp_094240_ohfe, Sp_094740_ufpn,
Sp_095410_jdrt, Sp_095940_fqfc, Sp_096911z3471, Sp_096920_domo, Sp_097050_rxdn, Sp_097280_sxre, Sp_097300_xzrs, Sp_097650_cyaa, Sp_098070_couj, Sp_099860_cjud, Sp_099880_gegk, Sp_099951z3610, Sp_100751z3640, Sp_100901z3654, Sp_100940_dooj, Sp_101731z3685, Sp_102710_wpki, Sp_102730_uexw, Sp_103901z3765, Sp_104120_otma, Sp_105420_auqu, Sp_105430_iidn, Sp_105550_aytx, Sp_106621z3856, Sp_106991z3873,
Sp_107121z3878, Sp_107261z3940, Sp_107311z3958, Sp_107461z3963, Sp_108021z4001, Sp_108470_hhjh, Sp_108670_uuee, Sp_109040_zwpt, Sp_109100_qdsk, Sp_109640_surt, Sp_109841z4085, Sp_109941z4088, Sp_110181z4103, Sp_110441z4116, Sp_110591z4122, Sp_110601z4123, Sp_111021z4151, Sp_111421z4198, Sp_111591z4207, Sp_112270_ntpo, Sp_112571z4250, Sp_113211z4298, Sp_113990_pmda, Sp_115160_hcyr, Sp_115500_xqpu,
Sp_115680_xyjw, Sp_116030_jspg, Sp_116410_qfyx, Sp_116450_raxz, Sp_116531z4429, Sp_116791z4449, Sp_116900_egdp, Sp_116931z4451, Sp_117020_itgw, Sp_117040_fhpe, Sp_117631z4475, Sp_117640_yejk, Sp_117720_jrft, Sp_117770_xtem, Sp_118030_udan, Sp_118780_oaqp, Sp_119650_exzu, Sp_119660_okwf, Sp_119860_qwez, Sp_120201z4575, Sp_120250_eyju, Sp_121831z4623, Sp_122230_wuut, Sp_122251z4637, Sp_122390_sekt,
Sp_122480_suzi, Sp_122770_mfco, Sp_122990_eues, Sp_124210_hdee, Sp_124410_kfnt, Sp_124461z4713, Sp_124470_tihn, Sp_124570_mcro, Sp_125571z4753, Sp_126290_qmgx, Sp_126530_srqd, Sp_126580_aqwt, Sp_128680_nsri, Sp_128810_xxhp, Sp_129111z4911, Sp_129270_mtax, Sp_129990_yutj, Sp_130081z4949, Sp_130270_dmqq, Sp_130320_qsxy, Sp_130640_raaw, Sp_130880_gkqj, Sp_131800_hcgn, Sp_132030_mqfa, Sp_132571z5055,
Sp_132810_khps, Sp_132920_xgfu, Sp_132981z5068, Sp_133171z5081, Sp_133180_ccky, Sp_134020_kazd, Sp_134710_aaft, Sp_135380_jduw, Sp_135780_pojr, Sp_136310_kxkq, Sp_136740_dmsa, Sp_138171z5275, Sp_138630_qfxk, Sp_139650_ipis, Sp_139910_phrk, Sp_140271z5390, Sp_140420_ohiu, Sp_141490_fukt, Sp_141711z5457, Sp_142790_hreg, Sp_142941z5506, Sp_142970_yihm, Sp_142980_wtci, Sp_143530_sxae, Sp_143870_rwgi,
Sp_144561z5596, Sp_144830_fcji, Sp_145120_mqrt, Sp_145950_zqhm, Sp_146070_psaz, Sp_148501z5817, Sp_148720_onjm, Sp_149161z5854, Sp_149361z5863, Sp_149501z5875, Sp_150400_daok, Sp_150410_fkag, Sp_151701z5970, Sp_151741z5980, Sp_153490_czwr, Sp_153790_djas, Sp_153800_moaq, Sp_154960_aicq, Sp_156101z6234, Sp_156820_qqms, Sp_157351z6347, Sp_157351z6348, Sp_158060_yjfk, Sp_158540_isam, Sp_160221z6588,
Sp_160750_fimt, Sp_160860_zkyc, Sp_161460_yazc, Sp_162160_ztxp, Sp_162750_qchk, Sp_164601z6988, Sp_164781z7017, Sp_164801z7087, Sp_164801z7088, Sp_165340_rkso, Sp_165640_huhp, Sp_165791z7183, Sp_166211z7248, Sp_166231z7250, Sp_167130_aikk, Sp_167271z7322, Sp_167490_mnie, Sp_167520_ufma, Sp_167530_sumx, Sp_168200_qftg, Sp_168350_ewuf, Sp_168751z7407, Sp_169010_uppi, Sp_170221z7479, Sp_170280_hqto,
Sp_170370_jcct, Sp_170900_yjou, Sp_171291z7530, Sp_171301z7556, Sp_171651z7620, Sp_172041z7689, Sp_172251z7702, Sp_172921z7746, Sp_173500_mwjo, Sp_173571z7791, Sp_173711z7794, Sp_173790_szay, Sp_174021z7847, Sp_174021z7848, Sp_174110_ahnz, Sp_174400_uesu, Sp_174820_kxmh, Sp_174830_eocm, Sp_175140_rafr, Sp_175250_zfot, Sp_175680_kmaw, Sp_175750_esyu, Sp_176211z8019, Sp_177071z8072, Sp_179150_azit,
Sp_179170_qqop, Sp_179190_wtra, Sp_179420_engu, Sp_179460_pkko, Sp_179560_rias, Sp_179681z8234, Sp_179931z8253, Sp_180171z8286, Sp_180671z8372, Sp_180911z8396, Sp_182111z8508, Sp_182890_sfmw, Sp_183121z8574, Sp_183190_zrrx, Sp_183470_ejrq, Sp_184390_aiqu, Sp_185431z8982, Sp_185850_krch, Sp_186120_dssu, Sp_186620_zzfx, Sp_187120_hqmf, Sp_187221z9144, Sp_187241z9146, Sp_187420_gdhm, Sp_188051z9243,
Sp_188301z9258, Sp_188380_osmf, Sp_188791z9314, Sp_189050_fzxi, Sp_189650_zyop, Sp_189721z9466, Sp_189721z9467, Sp_190290_mnex, Sp_190341z9582, Sp_190351z9607, Sp_190361z9621, Sp_190361z9629, Sp_190380_fcaj, Sp_191001z9694, Sp_191310_rdjy, Sp_192660_ydoq, Sp_192801z9931, Sp_193230_ggui, Sp_194801z10139, Sp_195571z10216, Sp_195631z10227, Sp_195690_zwxx, Sp_196550_gcuk, Sp_196810_hqrx, Sp_197351z10455,
Sp_197411z10496, Sp_198280_ywts, Sp_198370_fqzn, Sp_198560_thut, Sp_199031z10719, Sp_199111z10764, Sp_199210_hxau, Sp_199581z10847, Sp_199660_knqf, Sp_200130_aejh, Sp_200220_facd, Sp_200400_yjea, Sp_200410_jjqx, Sp_200661z11022, Sp_200770_johs, Sp_202921z11270, Sp_202921z11311, Sp_202921z11351, Sp_202921z11369, Sp_202921z11406, Sp_202921z11440, Sp_202931z11468, Sp_203000_tpty, Sp_203230_owse, Sp_203511z11594,
Sp_204411z11722, Sp_204541z11799, Sp_206711z12082, Sp_206711z12083, Sp_207110_fdft, Sp_207340_yhrz, Sp_207341z12152, Sp_207481z12175, Sp_207481z12176, Sp_207681z12217, Sp_207730_ewyk, Sp_207810_kokn, Sp_207811z12250, Sp_207821z12300, Sp_207821z12314, Sp_207821z12315, Sp_207821z12320, Sp_207821z12329, Sp_207821z12330, Sp_207821z12385, Sp_207870_mfgp, Sp_208001z12496, Sp_208131z12935, Sp_208181z13032, Sp_208201z13196,
Sp_208211z13280, Sp_208211z13288, Sp_208231z13325, Sp_208231z13333, Sp_208241z13459, Sp_208241z13467, Sp_208251z13521, Sp_208251z13522, Sp_208251z13541, Sp_208251z13551, Sp_208251z13584, Sp_208251z13612, Sp_208270_kiyp, Sp_208271z13643, Sp_208351z13732, Sp_208351z13778, Sp_208391z13853, Sp_208471z14083, Sp_208491z14199, Sp_208541z14240, Sp_208561z14308, Sp_208591z14479, Sp_208711z14785, Sp_208730_smsw, Sp_208740_pxin,
Sp_208781z14934, Sp_208781z14939, Sp_208781z14967, Sp_208781z14969, Sp_208781z15048, Sp_208781z15051, Sp_208781z15070, Sp_208801z15137, Sp_208801z15144, Sp_208821z15166, Sp_208821z15179, Sp_208830_ayuj, Sp_208840_zane, Sp_208851z15252, Sp_208951z15434, Sp_208951z15485, Sp_208971z15509, Sp_208971z15510, Sp_209031z15615, Sp_209211z15863, Sp_209231z15964, Sp_209391z16219, Sp_209941z16701, Sp_209950_djij, Sp_210211z16827,
Sp_210281z16905, Sp_210281z16919, Sp_210560_xodr, Sp_211011z17359, Sp_211261z17421, Sp_211381z17498, Sp_211470_apfc, Sp_211751z17682, Sp_212270_qapk, Sp_212321z17927, Sp_214491z18388, Sp_214920_sxec, Sp_216140_dqyh, Sp_216991z18621, Sp_216991z18622
